Malonyl-CoA biosynthesis in Desulfobaculum xiamenense

Class: Lipid metabolism. Proteins placed by automatic annotation (unreviewed entries).

Sub-pathway: malonyl-CoA from acetyl-CoA
Step 1 of 1: acetyl-CoA carboxytransferase (EC 2.1.3.15). Genes: GGQ74_000826 (A0A846QEK5)
  N(6)-carboxybiotinyl-L-lysyl-[protein] + acetyl-CoA = N(6)-biotinyl-L-lysyl-[protein] + malonyl-CoA [RHEA:54728]
